TRNA-queuosine biosynthesis in Acidihalobacter aeolianus

Class: tRNA modification. Proteins placed by automatic annotation (unreviewed entries).

Member: preQ1 synthase (EC 1.7.1.13). Genes: queF (BJI67_06380, A0A1D8K6Z6)
  7-aminomethyl-7-carbaguanine + 2 NADP(+) = 7-cyano-7-carbaguanine + 2 NADPH + 3 H(+) [RHEA:13409]
Member: tRNA-guanosine(34) preQ1 transglycosylase (EC 2.4.2.29). Genes: tgt (BJI67_07105, A0A1D8K7B6)
  7-aminomethyl-7-carbaguanine + guanosine(34) in tRNA = 7-aminomethyl-7-carbaguanosine(34) in tRNA + guanine [RHEA:24104]
Member: S-adenosylmethionine:tRNA ribosyltransferase-isomerase (EC 2.4.99.17). Genes: queA (BJI67_07100, A0A1D8K7E5)
  7-aminomethyl-7-carbaguanosine(34) in tRNA + S-adenosyl-L-methionine = epoxyqueuosine(34) in tRNA + adenine + L-methionine + 2 H(+) [RHEA:32155]
Member: epoxyqueuosine reductase (EC 1.17.99.6). Genes: queG (BJI67_05175, A0A1D8K6F7)
  epoxyqueuosine(34) in tRNA + AH2 = queuosine(34) in tRNA + A + H2O [RHEA:32159]
